L-lysine biosynthesis via DAP pathway in Salicibibacter cibi

Class: Amino-acid biosynthesis. Proteins placed by automatic annotation (unreviewed entries).

Sub-pathway: (S)-tetrahydrodipicolinate from L-aspartate
Step 1 of 4: aspartate kinase (EC 2.7.2.4). Genes: dapG (HUG20_10065, A0A7T6ZB11), HUG20_12475 (A0A7T6ZC34)
  L-aspartate + ATP = 4-phospho-L-aspartate + ADP [RHEA:23776]
Step 2 of 4: aspartate-semialdehyde dehydrogenase (EC 1.2.1.11). Genes: asd (HUG20_10070, A0A7T6ZBG3)
  L-aspartate 4-semialdehyde + phosphate + NADP(+) = 4-phospho-L-aspartate + NADPH + H(+) [RHEA:24284]
Step 3 of 4: 4-hydroxy-tetrahydrodipicolinate synthase (EC 4.3.3.7). Genes: dapA (HUG20_08730, A0A7T6ZBG2)
  L-aspartate 4-semialdehyde + pyruvate = (2S,4S)-4-hydroxy-2,3,4,5-tetrahydrodipicolinate + H2O + H(+) [RHEA:34171]
Step 4 of 4: 4-hydroxy-tetrahydrodipicolinate reductase (EC 1.17.1.8). Genes: dapB (HUG20_08295, A0A7T6ZAW1)
  (S)-2,3,4,5-tetrahydrodipicolinate + NADP(+) + H2O = (2S,4S)-4-hydroxy-2,3,4,5-tetrahydrodipicolinate + NADPH + H(+) [RHEA:35331]
  (S)-2,3,4,5-tetrahydrodipicolinate + NAD(+) + H2O = (2S,4S)-4-hydroxy-2,3,4,5-tetrahydrodipicolinate + NADH + H(+) [RHEA:35323]

Sub-pathway: LL-2,6-diaminopimelate from (S)-tetrahydrodipicolinate (acetylase route)
Step 1 of 3: tetrahydrodipicolinate N-acetyltransferase (EC 2.3.1.89). Genes: dapD (HUG20_12730, A0A7T6ZC43)
  (S)-2,3,4,5-tetrahydrodipicolinate + acetyl-CoA + H2O = L-2-acetamido-6-oxoheptanedioate + CoA [RHEA:13085]
Step 3 of 3: N-acetyldiaminopimelate deacetylase (EC 3.5.1.47). Genes: HUG20_12725 (A0A7T7CG01)
  N-acetyl-(2S,6S)-2,6-diaminopimelate + H2O = (2S,6S)-2,6-diaminopimelate + acetate [RHEA:20405]

Sub-pathway: LL-2,6-diaminopimelate from (S)-tetrahydrodipicolinate (succinylase route)
Step 3 of 3: succinyl-diaminopimelate desuccinylase (EC 3.5.1.18). Genes: HUG20_02435 (A0A7T6Z8G4), HUG20_18240 (A0A7T6ZDT5)
  N-succinyl-(2S,6S)-2,6-diaminopimelate + H2O = (2S,6S)-2,6-diaminopimelate + succinate [RHEA:22608]

Sub-pathway: DL-2,6-diaminopimelate from LL-2,6-diaminopimelate
Step 1 of 1: diaminopimelate epimerase (EC 5.1.1.7). Genes: dapF (HUG20_16320, A0A7T7CHC8)
  (2S,6S)-2,6-diaminopimelate = meso-2,6-diaminopimelate [RHEA:15393]

Sub-pathway: L-lysine from DL-2,6-diaminopimelate
Step 1 of 1: diaminopimelate decarboxylase (EC 4.1.1.20). Genes: lysA (HUG20_07895, A0A7T6ZAA7)
  meso-2,6-diaminopimelate + H(+) = L-lysine + CO2 [RHEA:15101]
